EMBL GEMs Pseudoruegeria lutimaris DSM 25294: Murein Biosynthesis
Organism: Pseudoruegeria lutimaris DSM 25294
11 reactions and 10 genes.
The model file names no subsystems; reactions are grouped by the subsystem or pathway that their identifiers have in BiGG, VMH, KEGG or MetaCyc, so a group may be only a fragment of its pathway.

1. Murein D,D-carboxypeptidase (murein5p3p) (periplasm) (MDDCP5pp), EC 3.4.16.4
   H2O + Two linked disacharide pentapeptide and tripeptide murein units (uncrosslinked, middle of chain) → D-Alanine + Two linked disacharide tetrapeptide and tripeptide murein units (uncrosslinked, middle of chain)  (periplasm)
   Genes: WP_093162408.1 or WP_093163357.1 or WP_093163896.1

2. Murein polymerizing transglycosylase (MPTG)
   2 Undecaprenyl-diphospho-N-acetylmuramoyl-(N-acetylglucosamine)-L-ala-D-glu-meso-2,6-diaminopimeloyl-D-ala-D-ala [cytosol] → 2 H+ [cytosol] + 2 Undecaprenyl diphosphate [cytosol] + Two linked disacharide pentapeptide murein units (uncrosslinked, middle of chain) [periplasm]
   Genes: WP_093152303.1 or WP_093157071.1 or WP_093160563.1 or WP_093164276.1 or (WP_093152303.1 and WP_093156884.1)

3. Murein crosslinking transpeptidase 1A:(A2pm->D-ala) (periplasm) (MCTP1App)
   Two linked disacharide pentapeptide murein units (uncrosslinked, middle of chain) → D-Alanine + Two disacharide linked murein units, pentapeptide crosslinked tetrapeptide (A2pm->D-ala) (middle of chain)  (periplasm)
   Genes: WP_093147925.1 or WP_093157071.1

4. Murein D,D-carboxypeptidase (murein5px4p) (periplasm) (MDDCP1pp), EC 3.4.16.4
   H2O + Two disacharide linked murein units, pentapeptide crosslinked tetrapeptide (A2pm->D-ala) (middle of chain) → D-Alanine + Two disacharide linked murein units, tetrapeptide corsslinked tetrapeptide (A2pm->D-ala) (middle of chain)  (periplasm)
   Genes: WP_093162408.1 or WP_093163357.1 or WP_093163896.1

5. Murein crosslinking transpeptidase 1B:(A2pm->A2pm) (periplasm) (MCTP1Bpp)
   Two linked disacharide pentapeptide murein units (uncrosslinked, middle of chain) → D-Alanyl-D-alanine + Two disacharide linked murein units, pentapeptide corsslinked tripeptide (A2pm->A2pm) (middle of chain)  (periplasm)
   Genes: WP_093147925.1

6. Murein L,D-carboxypeptidase (murein5px3p) (periplasm) (MLDCP3App), EC 3.4.17.13
   H2O + Two disacharide linked murein units, pentapeptide corsslinked tripeptide (A2pm->A2pm) (middle of chain) → D-Alanyl-D-alanine + Two disacharide linked murein units, tripeptide crosslinked tripeptide (A2pm->A2pm) (middle of chain)  (periplasm)

7. Murein D,D-carboxypeptidase (murein5p5p) (periplasm) (MDDCP3pp), EC 3.4.16.4
   H2O + Two linked disacharide pentapeptide murein units (uncrosslinked, middle of chain) → D-Alanine + Two linked disacharide pentapeptide and tetrapeptide murein units (uncrosslinked, middle of chain)  (periplasm)
   Genes: WP_093162408.1 or WP_093163357.1 or WP_093163896.1

8. Murein D,D-carboxypeptidase (murein5p4p) (periplasm) (MDDCP4pp), EC 3.4.16.4
   H2O + Two linked disacharide pentapeptide and tetrapeptide murein units (uncrosslinked, middle of chain) → D-Alanine + Two linked disacharide tetrapeptide murein units (uncrosslinked, middle of chain)  (periplasm)
   Genes: WP_093162408.1 or WP_093163357.1 or WP_093163896.1

9. Murein polymerizing transglycosylase 2 (three linked units) (MPTG2)
   Undecaprenyl-diphospho-N-acetylmuramoyl-(N-acetylglucosamine)-L-ala-D-glu-meso-2,6-diaminopimeloyl-D-ala-D-ala [cytosol] + Two linked disacharide pentapeptide murein units (uncrosslinked, middle of chain) [periplasm] → H+ [cytosol] + Undecaprenyl diphosphate [cytosol] + Three linked disacharide pentapeptide murein units (uncrosslinked, middle of chain) [periplasm]
   Genes: WP_093152303.1 or WP_093153170.1 or (WP_093152303.1 and WP_093156884.1)

10. Murein crosslinking transpeptidase 1A:(A2pm->D-ala) (periplasm) (MCTP2App)
   Three linked disacharide pentapeptide murein units (uncrosslinked, middle of chain) → 2 D-Alanine + Three disacharide linked murein units (pentapeptide crosslinked tetrapeptide (A2pm->D-ala) tetrapeptide corsslinked tetrapeptide (A2pm->D-ala)) (middle of chain)  (periplasm)
   Genes: WP_093147925.1 or WP_093157071.1

11. Murein D,D-carboxypeptidase (murein5px4px4p) (periplasm) (MDDCP2pp), EC 3.4.16.4
   H2O + Three disacharide linked murein units (pentapeptide crosslinked tetrapeptide (A2pm->D-ala) tetrapeptide corsslinked tetrapeptide (A2pm->D-ala)) (middle of chain) → D-Alanine + Three disacharide linked murein units (tetrapeptide crosslinked tetrapeptide (A2pm->D-ala) & tetrapeptide corsslinked tetrapeptide (A2pm->D-ala)) (middle of chain)  (periplasm)
   Genes: WP_093162408.1 or WP_093163357.1 or WP_093163896.1